Pyrimidine metabolism - Pelodictyon phaeoclathratiforme
KEGG pathway pph00240
Organism: Pelodictyon phaeoclathratiforme (Prokaryotes > Bacteria > Chlorobiota > Pelodictyon)
Projected from a reference pathway through KEGG orthologs, so not all of it need apply to this organism.
Class: Metabolism > Nucleotide metabolism

[Pyrimidine ribonucleotide biosynthesis, UMP => UDP/UTP,CDP/CTP (module M00052, complete in this genome)]
1. UMP <=> UDP. ATP + UMP <=> ADP + UDP (R00158, EC 2.7.4.22). Catalysed by uridylate kinase: Ppha_2351.
2. UDP <=> UTP. ATP + UDP <=> ADP + UTP (R00156, EC 2.7.4.6). Catalysed by nucleoside-diphosphate kinase: Ppha_0339.
3. UTP => CTP. ATP + UTP + Ammonia <=> ADP + Orthophosphate + CTP (R00571, EC 6.3.4.2). Catalysed by CTP synthase: Ppha_0097. Alternatively: ATP + UTP + L-Glutamine + H2O <=> ADP + Orthophosphate + CTP + L-Glutamate (R00573, EC 6.3.4.2). Catalysed by CTP synthase: Ppha_0097.
4. CTP <=> CDP. ATP + CDP <=> ADP + CTP (R00570, EC 2.7.4.6). Catalysed by nucleoside-diphosphate kinase: Ppha_0339.

[De novo pyrimidine biosynthesis, glutamine (+ PRPP) => UMP (module M00051, partly present)]
1. L-Glutamine => Carbamoyl phosphate. 2 ATP + L-Glutamine + HCO3- + H2O <=> 2 ADP + Orthophosphate + L-Glutamate + Carbamoyl phosphate (R00575, EC 6.3.5.5). Catalysed by carbamoyl-phosphate synthase large subunit: Ppha_0649, Ppha_0725; carbamoyl-phosphate synthase small subunit: Ppha_0218.
2. Carbamoyl phosphate => N-Carbamoyl-L-aspartate. Carbamoyl phosphate + L-Aspartate <=> Orthophosphate + N-Carbamoyl-L-aspartate (R01397, EC 2.1.3.2). Catalysed by aspartate carbamoyltransferase catalytic subunit: Ppha_2055.
3. N-Carbamoyl-L-aspartate <=> (S)-Dihydroorotate. (S)-Dihydroorotate + H2O <=> N-Carbamoyl-L-aspartate (R01993, EC 3.5.2.3). Catalysed by dihydroorotase: Ppha_1356.
4. (S)-Dihydroorotate <=> Orotate. (S)-Dihydroorotate + NAD+ <=> Orotate + H+ + NADH (R01869, EC 1.3.1.14). Catalysed by dihydroorotate dehydrogenase electron transfer subunit: Ppha_2575; dihydroorotate dehydrogenase (NAD+) catalytic subunit: Ppha_0721.
5. Orotate + 5-Phospho-alpha-D-ribose 1-diphosphate <=> Orotidine 5'-phosphate. Orotidine 5'-phosphate + Diphosphate <=> Orotate + 5-Phospho-alpha-D-ribose 1-diphosphate (R01870, EC 2.4.2.10). Catalysed by orotate phosphoribosyltransferase: Ppha_2806.
6. Orotidine 5'-phosphate => UMP. Orotidine 5'-phosphate <=> UMP + CO2 (R00965, EC 4.1.1.23). Catalysed by orotidine-5'-phosphate decarboxylase: Ppha_0082.

[Pyrimidine deoxyribonucleotide biosynthesis, UDP => dTTP (module M00938, partly present)]
1. UDP => dUDP. dUDP + Thioredoxin disulfide + H2O <=> Thioredoxin + UDP (R02018, EC 1.17.4.1). Catalysed by ribonucleoside-diphosphate reductase alpha chain: Ppha_0876.
2. dUDP <=> dUTP. ATP + dUDP <=> ADP + dUTP (R02331, EC 2.7.4.6). Catalysed by nucleoside-diphosphate kinase: Ppha_0339.
3. dUTP => dUMP. dUTP + H2O <=> dUMP + Diphosphate (R02100, EC 3.6.1.23). Catalysed by dUTP diphosphatase: Ppha_1773.
4. dUMP => dTMP. 5,10-Methylenetetrahydrofolate + dUMP + NADPH + H+ <=> Tetrahydrofolate + dTMP + NADP+ (R06613, EC 2.1.1.148). Catalysed by thymidylate synthase (FAD): Ppha_2383.
5. dTMP => dTDP. ATP + dTMP <=> ADP + dTDP (R02094, EC 2.7.4.9). Catalysed by dTMP kinase: Ppha_1611.
6. dTDP <=> dTTP. ATP + dTDP <=> ADP + dTTP (R02093, EC 2.7.4.6). Catalysed by nucleoside-diphosphate kinase: Ppha_0339.

[Deoxyribonucleotide biosynthesis, ADP/GDP/CDP/UDP => dATP/dGTP/dCTP/dUTP (module M00053, partly present)]
1. ADP => dADP. dADP + Thioredoxin disulfide + H2O <=> Thioredoxin + ADP (R02017, EC 1.17.4.1). Catalysed by ribonucleoside-diphosphate reductase alpha chain: Ppha_0876.
2. dADP => dATP. ATP + dADP <=> ADP + dATP (R01137, EC 2.7.4.6). Catalysed by nucleoside-diphosphate kinase: Ppha_0339.
3. New starting compound: GDP => dGDP. dGDP + Thioredoxin disulfide + H2O <=> GDP + Thioredoxin (R02019, EC 1.17.4.1). Catalysed by ribonucleoside-diphosphate reductase alpha chain: Ppha_0876.
4. dGDP => dGTP. ATP + dGDP <=> ADP + dGTP (R01857, EC 2.7.4.6). Catalysed by nucleoside-diphosphate kinase: Ppha_0339.
5. New starting compound: CDP => dCDP. dCDP + Thioredoxin disulfide + H2O <=> Thioredoxin + CDP (R02024, EC 1.17.4.1). Catalysed by ribonucleoside-diphosphate reductase alpha chain: Ppha_0876.
6. dCDP <=> dCTP. ATP + dCDP <=> ADP + dCTP (R02326, EC 2.7.4.6). Catalysed by nucleoside-diphosphate kinase: Ppha_0339.
7. New starting compound: UDP => dUDP. Reaction R02018 (Ppha_0876), as in step 1 of module M00938.
8. dUDP <=> dUTP. Reaction R02331 (Ppha_0339), as in step 2 of module M00938.

[Further reactions]
- UMP => Uridine. UMP + H2O <=> Uridine + Orthophosphate (R00963, EC 3.1.3.5). Catalysed by 5'/3'-nucleotidase: Ppha_2386.
- dUMP => dUDP. ATP + dUMP <=> ADP + dUDP (R02098, EC 2.7.4.9). Catalysed by dTMP kinase: Ppha_1611.
- dUMP => Deoxyuridine. dUMP + H2O <=> Deoxyuridine + Orthophosphate (R02102, EC 3.1.3.5). Catalysed by 5'/3'-nucleotidase: Ppha_2386.
- dTMP => Thymidine. dTMP + H2O <=> Thymidine + Orthophosphate (R01569, EC 3.1.3.5). Catalysed by 5'/3'-nucleotidase: Ppha_2386.
- dTTP => dTMP. dTTP + H2O <=> dTMP + Diphosphate (R11323, EC 3.6.1.-). Catalysed by nucleoside triphosphate pyrophosphatase: Ppha_1527.
- UTP => UMP. UTP + H2O <=> UMP + Diphosphate (R00662, EC 3.6.1.-). Catalysed by nucleoside triphosphate pyrophosphatase: Ppha_1527.
- UTP => dUTP. UTP + Formate <=> dUTP + CO2 + H2O (R11635, EC 1.1.98.6). Catalysed by ribonucleoside-triphosphate reductase (formate): Ppha_2622.
- CTP => CMP. CTP + H2O <=> CMP + Diphosphate (R00515, EC 3.6.1.-). Catalysed by nucleoside triphosphate pyrophosphatase: Ppha_1527.
- CMP => Cytidine. CMP + H2O <=> Cytidine + Orthophosphate (R00511, EC 3.1.3.5). Catalysed by 5'/3'-nucleotidase: Ppha_2386.
- CMP <=> CDP. ATP + CMP <=> ADP + CDP (R00512, EC 2.7.4.25). Catalysed by CMP/dCMP kinase: Ppha_0451.
- dCMP => dUMP. dCMP + H2O <=> dUMP + Ammonia (R01663, EC 3.5.4.12). Catalysed by dCMP deaminase: Ppha_1891.
- dCMP => Deoxycytidine. dCMP + H2O <=> Deoxycytidine + Orthophosphate (R01664, EC 3.1.3.5). Catalysed by 5'/3'-nucleotidase: Ppha_2386.
- dCMP <=> dCDP. ATP + dCMP <=> ADP + dCDP (R01665, EC 2.7.4.25). Catalysed by CMP/dCMP kinase: Ppha_0451.
- 2'-Deoxy-5-hydroxymethylcytidine-5'-diphosphate => 2'-Deoxy-5-hydroxymethylcytidine-5'-triphosphate. 2'-Deoxy-5-hydroxymethylcytidine-5'-diphosphate + ATP <=> 2'-Deoxy-5-hydroxymethylcytidine-5'-triphosphate + ADP (R00139, EC 2.7.4.6). Catalysed by nucleoside-diphosphate kinase: Ppha_0339.
- CTP => dCTP. CTP + Formate <=> dCTP + CO2 + H2O (R11636, EC 1.1.98.6). Catalysed by ribonucleoside-triphosphate reductase (formate): Ppha_2622.
- 2',3'-Cyclic UMP => 3'-UMP. 2',3'-Cyclic UMP + H2O <=> 3'-UMP (R03538, EC 3.1.4.16). Catalysed by 2',3'-cyclic-nucleotide 2'-phosphodiesterase: Ppha_2208.
- 3'-UMP => Uridine. 3'-UMP + H2O <=> Uridine + Orthophosphate (R01877, EC 3.1.3.6). Catalysed by 5'/3'-nucleotidase: Ppha_2386.
- 2',3'-Cyclic CMP => 3'-CMP. 2',3'-Cyclic CMP + H2O <=> 3'-CMP (R03929, EC 3.1.4.16). Catalysed by 2',3'-cyclic-nucleotide 2'-phosphodiesterase: Ppha_2208.
- 3'-CMP => Cytidine. 3'-CMP + H2O <=> Cytidine + Orthophosphate (R02370, EC 3.1.3.6). Catalysed by 5'/3'-nucleotidase: Ppha_2386.

[Modules complete in this genome]
- Pyrimidine ribonucleotide biosynthesis, UMP => UDP/UTP,CDP/CTP (M00052)
